# Agrobacterium tumefaciens Yub001

Carbohydrate-active enzymes of this genome, by CAZy family (locus or protein name [GenBank protein]).
Taxonomy ID: 358
Lineage: cellular organisms; Bacteria; Pseudomonadati; Pseudomonadota; Alphaproteobacteria; Hyphomicrobiales; Rhizobiaceae; Rhizobium/Agrobacterium group; Agrobacterium; complex; Agrobacterium tumefaciens
Glycoside Hydrolases (GH) in 53 proteins; GlycosylTransferases (GT) in 51 proteins; Polysaccharide Lyases (PL) in 3 proteins; Carbohydrate Esterases (CE) in 5 proteins; Carbohydrate-Binding Modules (CBM) in 5 proteins

GH1
  FY156_25875 [UXS04872.1]
GH2
  FY156_07785 [UXS01386.1]
  FY156_13745 [UXS02449.1]
GH3
  FY156_08560 (NagZ) [UXS01523.1]
  FY156_19705 [UXS03775.1]
GH4
  FY156_17640 [UXS03386.1]
  FY156_17615 [UXS03381.1]
GH8
  FY156_26345 [UXS04960.1]
GH10
  FY156_12670 [UXS02256.1]
GH13
  FY156_29570 [UXS05703.1]
  FY156_12290 [UXS02186.1]
  FY156_01660 [UXS00286.1]
  FY156_24470 (AmyA) [UXS04613.1]
GH16
  FY156_21800 [UXS04137.1]
  FY156_22940 [UXS04334.1]
GH19
  FY156_04700 [UXS00844.1]
GH20
  FY156_13850 [UXS02469.1]
GH23
  FY156_29095 [UXS05582.1]
  FY156_17055 [UXS05130.1]
  FY156_11505 [UXS02041.1]
  FY156_11480 [UXS02037.1]
  FY156_03575 [UXS00630.1]
GH24
  FY156_09140 [UXS01622.1]
GH25
  FY156_11520 [UXS02044.1]
  FY156_16090 [UXS02881.1]
GH26
  FY156_26320 [UXS04955.1]
GH28
  FY156_17285 [UXS03318.1]
  FY156_17945 [UXS03442.1]
GH31
  FY156_26505 [UXS04990.1]
GH32
  FY156_03270 [UXS00577.1]
GH33
  FY156_21445 [UXS04074.1]
GH39
  FY156_27200 [UXS05114.1]
GH51
  FY156_18115 [UXS03474.1]
GH102
  FY156_15045 [UXS02695.1]
GH103
  FY156_21055 [UXS04006.1]
  FY156_13275 [UXS02366.1]
  FY156_15425 [UXS02765.1]
  FY156_11525 [UXS02045.1]
GH105
  FY156_17280 [UXS03317.1]
  FY156_17940 [UXS03441.1]
GH108
  FY156_06030 [UXS01083.1]
  FY156_07745 [UXS01378.1]
GH144
  FY156_20285 (fragment) [UXS05173.1]
GH154
  FY156_17080 [UXS03279.1]
GHnc
  FY156_29700 [UXS05724.1]
  FY156_00785 [UXS00127.1]
  FY156_10515 [UXS01868.1]
  FY156_01550 [UXS00264.1]
  FY156_13070 [UXS02330.1]
GT1
  FY156_13830 [UXS02465.1]
  FY156_13820 [UXS02463.1]
GT2
  FY156_22930 [UXS04332.1]
  FY156_12660 [UXS02254.1]
  FY156_22955 [UXS04336.1]
  FY156_13505 [UXS03151.1]
  FY156_22925 [UXS04331.1]
  FY156_26310 [UXS04953.1]
  FY156_26335 (BcsA) [UXS04958.1]
  FY156_22965 [UXS04338.1]
  FY156_22920 [UXS04330.1]
  FY156_12590 [UXS02242.1]
  FY156_27180 [UXS05111.1]
  FY156_17870 [UXS03430.1]
  FY156_12665 [UXS02255.1]
GT2+GT4
  FY156_17875 [UXS05136.1]
GT2+GTnc
  FY156_17880 [UXS03431.1]
GT4
  FY156_27340 [UXS05291.1]
  FY156_27175 [UXS05110.1]
  FY156_11805 [UXS02096.1]
  FY156_13825 [UXS02464.1]
  FY156_04815 [UXS00865.1]
  FY156_01845 [UXS00320.1]
  FY156_12300 [UXS02188.1]
  FY156_27195 [UXS05113.1]
  FY156_13785 [UXS03153.1]
  FY156_27185 [UXS05274.1]
  FY156_27135 [UXS05103.1]
GT5
  FY156_23035 (GlgA) [UXS04350.1]
GT19
  FY156_05535 (LpxB) [UXS00991.1]
GT21
  FY156_09045 [UXS01605.1]
GT25
  FY156_11275 [UXS01997.1]
  FY156_09010 [UXS01598.1]
GT26
  FY156_12635 [UXS02249.1]
GT28
  FY156_11415 (MurG) [UXS02025.1]
GT30
  FY156_02030 [UXS00354.1]
GT32
  FY156_13795 [UXS02458.1]
GT35
  FY156_23050 [UXS04353.1]
GT41
  FY156_12595 [UXS03137.1]
GT51
  FY156_15485 [UXS03166.1]
  FY156_14445 (MtgA) [UXS02581.1]
  FY156_23825 (PbpC) [UXS04494.1]
  FY156_05310 [UXS00952.1]
  FY156_03230 [UXS00571.1]
GT84+GH189+GH94
  FY156_14490 [UXS02590.1]
GT119
  FY156_11420 (FtsW) [UXS02026.1]
GT121
  FY156_12650 [UXS02252.1]
GTnc
  FY156_02155 [UXS00377.1]
  FY156_01625 (fragment) [UXS00279.1]
PL5
  FY156_13460 [UXS02401.1]
PL7
  FY156_05890 [UXS01056.1]
PL15
  FY156_21630 [UXS04108.1]
CE4
  FY156_03985 [UXS00710.1]
  FY156_12440 (PuuE) [UXS02215.1]
CE9
  FY156_24775 (NagA) [UXS04669.1]
  FY156_13905 (NagA) [UXS02480.1]
CE11
  FY156_11375 [UXS02017.1]
CBM48+GH13
  FY156_23025 (GlgX) [UXS04348.1]
  FY156_23045 (GlgB) [UXS04352.1]
CBM50
  FY156_21015 [UXS03999.1]
  FY156_03765 [UXS00666.1]
CBM50+CBM50
  FY156_08515 [UXS03084.1]